L-isoleucine biosynthesis in Methanolobus halotolerans

Class: Amino-acid biosynthesis. Proteins placed by automatic annotation (unreviewed entries).

Sub-pathway: 2-oxobutanoate from pyruvate
Step 1 of 3: (R)-citramalate synthase (EC 2.3.3.21). Genes: cimA (CUN85_01400, A0A4E0QDT9)
  pyruvate + acetyl-CoA + H2O = (3R)-citramalate + CoA + H(+) [RHEA:19045]

Sub-pathway: L-isoleucine from 2-oxobutanoate
Step 1 of 4: acetolactate synthase (EC 2.2.1.6). Genes: CUN85_01390 (A0A4E0Q2V0), ilvB (CUN85_01395, A0A4E0Q9G3)
  2 pyruvate + H(+) = (2S)-2-acetolactate + CO2 [RHEA:25249]
Step 2 of 4: ketol-acid reductoisomerase (NADP(+)) (EC 1.1.1.86); ketol-acid reductoisomerase [NAD(P)(+)] (EC 1.1.1.383); ketol-acid reductoisomerase (NAD(+)) (EC 1.1.1.382). Genes: ilvC (CUN85_01385, A0A4E0PZ09)
  (2R)-2,3-dihydroxy-3-methylbutanoate + NADP(+) = (2S)-2-acetolactate + NADPH + H(+) [RHEA:22068]
  (2R,3R)-2,3-dihydroxy-3-methylpentanoate + NADP(+) = (S)-2-ethyl-2-hydroxy-3-oxobutanoate + NADPH + H(+) [RHEA:13493]
  (2R)-2,3-dihydroxy-3-methylbutanoate + NAD(+) = (2S)-2-acetolactate + NADH + H(+) [RHEA:30627]
Step 3 of 4: dihydroxy-acid dehydratase (EC 4.2.1.9). Genes: ilvD (CUN85_10540, A0A4E0Q393)
  (2R)-2,3-dihydroxy-3-methylbutanoate = 3-methyl-2-oxobutanoate + H2O [RHEA:24809]
  (2R,3R)-2,3-dihydroxy-3-methylpentanoate = (S)-3-methyl-2-oxopentanoate + H2O [RHEA:27694]
Step 4 of 4: branched-chain-amino-acid transaminase (EC 2.6.1.42). Genes: ilvE (CUN85_11725, A0A4E0PT84)
  L-leucine + 2-oxoglutarate = 4-methyl-2-oxopentanoate + L-glutamate [RHEA:18321]
  L-isoleucine + 2-oxoglutarate = (S)-3-methyl-2-oxopentanoate + L-glutamate [RHEA:24801]
  L-valine + 2-oxoglutarate = 3-methyl-2-oxobutanoate + L-glutamate [RHEA:24813]
